Organism: Thermomonospora echinospora. Proteins placed by automatic annotation (unreviewed entries).

Sub-pathway: IMP from 5-formamido-1-(5-phospho-D-ribosyl)imidazole-4-carboxamide
Step 1 of 1: IMP cyclohydrolase (EC 3.5.4.10); phosphoribosylaminoimidazolecarboxamide formyltransferase (EC 2.1.2.3). Genes: purH (SAMN04489712_104525, A0A1H5ZFB5)
  IMP + H2O = 5-formamido-1-(5-phospho-D-ribosyl)imidazole-4-carboxamide [RHEA:18445]
  (6R)-10-formyltetrahydrofolate + 5-amino-1-(5-phospho-beta-D-ribosyl)imidazole-4-carboxamide = 5-formamido-1-(5-phospho-D-ribosyl)imidazole-4-carboxamide + (6S)-5,6,7,8-tetrahydrofolate [RHEA:22192]

Sub-pathway: N(1)-(5-phospho-D-ribosyl)glycinamide from 5-phospho-alpha-D-ribose 1-diphosphate
Step 1 of 2: amidophosphoribosyltransferase (EC 2.4.2.14). Genes: purF (SAMN04489712_11097, A0A1H6CK19)
  5-phospho-beta-D-ribosylamine + L-glutamate + diphosphate = 5-phospho-alpha-D-ribose 1-diphosphate + L-glutamine + H2O [RHEA:14905]
Step 2 of 2: phosphoribosylamine--glycine ligase (EC 6.3.4.13). Genes: purD (SAMN04489712_12458, A0A1H6DX42)
  5-phospho-beta-D-ribosylamine + glycine + ATP = N(1)-(5-phospho-beta-D-ribosyl)glycinamide + ADP + phosphate + H(+) [RHEA:17453]

Sub-pathway: N(2)-formyl-N(1)-(5-phospho-D-ribosyl)glycinamide from N(1)-(5-phospho-D-ribosyl)glycinamide (10-formyl THF route)
Step 1 of 1: phosphoribosylglycinamide formyltransferase 1 (EC 2.1.2.2). Genes: purN (SAMN04489712_104524, A0A1H5ZEN6)
  N(1)-(5-phospho-beta-D-ribosyl)glycinamide + (6R)-10-formyltetrahydrofolate = N(2)-formyl-N(1)-(5-phospho-beta-D-ribosyl)glycinamide + (6S)-5,6,7,8-tetrahydrofolate + H(+) [RHEA:15053]

Sub-pathway: 5-amino-1-(5-phospho-D-ribosyl)imidazole from N(2)-formyl-N(1)-(5-phospho-D-ribosyl)glycinamide
Step 1 of 2: phosphoribosylformylglycinamidine synthase (EC 6.3.5.3). Genes: purL (SAMN04489712_110106, A0A1H6CK76), purS (SAMN04489712_110109, A0A1H6CL11)
  N(2)-formyl-N(1)-(5-phospho-beta-D-ribosyl)glycinamide + L-glutamine + ATP + H2O = 2-formamido-N(1)-(5-O-phospho-beta-D-ribosyl)acetamidine + L-glutamate + ADP + phosphate + H(+) [RHEA:17129]
Step 1 of 2: phosphoribosylformylglycinamidine synthase (EC 6.3.5.3); glutaminase (EC 3.5.1.2). Genes: purQ (SAMN04489712_110107, A0A1H6CK84)
  N(2)-formyl-N(1)-(5-phospho-beta-D-ribosyl)glycinamide + L-glutamine + ATP + H2O = 2-formamido-N(1)-(5-O-phospho-beta-D-ribosyl)acetamidine + L-glutamate + ADP + phosphate + H(+) [RHEA:17129]
  L-glutamine + H2O = L-glutamate + NH4(+) [RHEA:15889]
Step 2 of 2: phosphoribosylformylglycinamidine cyclo-ligase (EC 6.3.3.1). Genes: purM (SAMN04489712_11096, A0A1H6CK65)
  2-formamido-N(1)-(5-O-phospho-beta-D-ribosyl)acetamidine + ATP = 5-amino-1-(5-phospho-beta-D-ribosyl)imidazole + ADP + phosphate + H(+) [RHEA:23032]

Sub-pathway: 5-amino-1-(5-phospho-D-ribosyl)imidazole-4-carboxylate from 5-amino-1-(5-phospho-D-ribosyl)imidazole (N5-CAIR route)
Step 1 of 2: 5-(carboxyamino)imidazole ribonucleotide synthase (EC 6.3.4.18). Genes: purK (SAMN04489712_12750, A0A1H6E1E8)
  5-amino-1-(5-phospho-beta-D-ribosyl)imidazole + hydrogencarbonate + ATP = 5-carboxyamino-1-(5-phospho-D-ribosyl)imidazole + ADP + phosphate + 2 H(+) [RHEA:19317]
Step 2 of 2: 5-(carboxyamino)imidazole ribonucleotide mutase (EC 5.4.99.18). Genes: purE (SAMN04489712_12751, A0A1H6E0E0)
  5-carboxyamino-1-(5-phospho-D-ribosyl)imidazole + H(+) = 5-amino-1-(5-phospho-D-ribosyl)imidazole-4-carboxylate [RHEA:13193]

Sub-pathway: 5-amino-1-(5-phospho-D-ribosyl)imidazole-4-carboxamide from 5-amino-1-(5-phospho-D-ribosyl)imidazole-4-carboxylate
Step 1 of 2: phosphoribosylaminoimidazolesuccinocarboxamide synthase (EC 6.3.2.6). Genes: purC (SAMN04489712_12461, A0A1H6DYE5)
  5-amino-1-(5-phospho-D-ribosyl)imidazole-4-carboxylate + L-aspartate + ATP = (2S)-2-[5-amino-1-(5-phospho-beta-D-ribosyl)imidazole-4-carboxamido]succinate + ADP + phosphate + 2 H(+) [RHEA:22628]
Step 2 of 2: adenylosuccinate lyase (EC 4.3.2.2). Genes: SAMN04489712_12459 (A0A1H6DWX1)
  N(6)-(1,2-dicarboxyethyl)-AMP = fumarate + AMP [RHEA:16853]
  (2S)-2-[5-amino-1-(5-phospho-beta-D-ribosyl)imidazole-4-carboxamido]succinate = 5-amino-1-(5-phospho-beta-D-ribosyl)imidazole-4-carboxamide + fumarate [RHEA:23920]

Sub-pathway: formate from 10-formyl-5,6,7,8-tetrahydrofolate
Step 1 of 1: formyltetrahydrofolate deformylase (EC 3.5.1.10). Genes: purU (SAMN04489712_102418, A0A1H5VRB1)
  (6R)-10-formyltetrahydrofolate + H2O = (6S)-5,6,7,8-tetrahydrofolate + formate + H(+) [RHEA:19833]

Pathway: IMP biosynthesis via de novo pathway (purine metabolism) in Thermomonospora echinospora.
